L-proline degradation into L-glutamate in Jacana jacana

Class: Amino-acid degradation. Proteins placed by automatic annotation (unreviewed entries).

Sub-pathway: L-glutamate from L-proline
Step 2 of 2: L-glutamate gamma-semialdehyde dehydrogenase (EC 1.2.1.88). Genes: Aldh4a1 (JACJAC_R05275, A0A7L2YHW8)
  L-glutamate 5-semialdehyde + NAD(+) + H2O = L-glutamate + NADH + 2 H(+) [RHEA:30235]
